# Nucleotide excision repair - Methylomonas sp. LW13
KEGG pathway metl03420
Organism: Methylomonas sp. LW13 (Prokaryotes > Bacteria > other Gammaproteobacteria > Methylomonas)
The steps and any description are KEGG's general ones. This genome's genes are matched to them by orthology.
Class: Genetic Information Processing > Replication and repair

[Genes]
* U737_21030: transcription-repair coupling factor [K03723; EC 5.6.2.4]
* uvrA (U737_13700): excinuclease ABC subunit UvrA [K03701]
* uvrB (U737_13570): excinuclease ABC subunit UvrB [K03702]
* uvrC (U737_08240): excinuclease ABC subunit UvrC [K03703]
* U737_07380: DNA helicase II [K03657; EC 5.6.2.4]
* polA (U737_00950): DNA polymerase I [K02335; EC 2.7.7.7]
* U737_08400: DNA ligase [K01972; EC 6.5.1.2]
